MapMan bin: Redox homeostasis > thiol-based redox regulation > thioredoxin activities > atypical thioredoxin (ACHT)
Species: Medicago truncatula
Database: MapMan bin assignment (PLAZA 5.0)
Identifier: 10.4.3.5
Parent bin: Redox homeostasis > thiol-based redox regulation > thioredoxin activities

Genes assigned to this bin (3):
- Medtr3g435370
- Medtr6g092700
- Medtr7g085310
